Biosynthesis of ansamycins - Amycolatopsis rhizosphaerihabitans
KEGG pathway arhi01051
Organism: Amycolatopsis rhizosphaerihabitans (Prokaryotes > Bacteria > Actinomycetota > Amycolatopsis)
Derived from the reference map by orthology, which does not show that the pathway is active here.
Only part of this genome's gene assignments is listed here.
Class: Metabolism > Metabolism of terpenoids and polyketides

Reactions:
  Aminofructose 6-phosphate => Iminoerythrose 4-phosphate. Aminofructose 6-phosphate + D-Ribose 5-phosphate <=> Iminoerythrose 4-phosphate + Sedoheptulose 7-phosphate (R06590, EC 2.2.1.1). Catalysed by transketolase: tkt (AB5I40_12880).
